Organism: Carpinus fangiana
Source: MapMan bin assignment (PLAZA 5.0)

Genes assigned to this bin (1):
- Cfa023360

MapMan bin: RNA processing > organelle machinery > RNA modification > C-to-U RNA editing > PPR-type RNA editing factor activities > RNA editing factor (AEF1)
Identifier: 16.11.3.3.4.43
Parent bin: RNA processing > organelle machinery > RNA modification > C-to-U RNA editing > PPR-type RNA editing factor activities
